Organism: Candidatus Hamiltonella defensa 5AT (Acyrthosiphon pisum). Proteins placed by automatic annotation (unreviewed entries).

Sub-pathway: ADP-L-glycero-beta-D-manno-heptose from D-glycero-beta-D-manno-heptose 7-phosphate
Step 3 of 4: D-glycero-beta-D-manno-heptose 1-phosphate adenylyltransferase (EC 2.7.7.70); D-glycero-beta-D-manno-heptose-7-phosphate kinase (EC 2.7.1.167). Genes: rfaE (HDEF_0794, C4K4M8)
  D-glycero-beta-D-manno-heptose 1-phosphate + ATP + H(+) = ADP-D-glycero-beta-D-manno-heptose + diphosphate [RHEA:27465]
  D-glycero-beta-D-manno-heptose 7-phosphate + ATP = D-glycero-beta-D-manno-heptose 1,7-bisphosphate + ADP + H(+) [RHEA:27473]

Pathway: ADP-L-glycero-beta-D-manno-heptose biosynthesis (nucleotide-sugar biosynthesis) in Candidatus Hamiltonella defensa 5AT (Acyrthosiphon pisum).
